Organism: Verrucomicrobium spinosum DSM 4136 JCM 18804, genome GCF_000172155.1 (Verrucomicrobiota); 7 of 8 orthologous groups of one pathway present.

- CysN, Sulfate adenylyltransferase large subunit (COG2895; EC 2.7.7.4): VSP_RS03840 (WP_009958878.1, 439 aa)
  sulfate + ATP + H(+) = adenosine 5'-phosphosulfate + diphosphate
- CysC, Adenylylsulfate kinase (COG0529; EC 2.7.1.25): VSP_RS33205 (WP_009958030.1, 193 aa)
  adenosine 5'-phosphosulfate + ATP = 3'-phosphoadenylyl sulfate + ADP + H(+)
- CysH, Phosphoadenylyl sulfate (PAPS) reductase (COG0175; EC 1.8.4.8): VSP_RS03845 (WP_081452378.1, 314 aa), VSP_RS03850 (WP_009958880.1, 220 aa)
  [thioredoxin]-disulfide + sulfite + adenosine 3',5'-bisphosphate + 2 H(+) = [thioredoxin]-dithiol + 3'-phosphoadenylyl sulfate
- CysJ, Sulfite reductase alpha subunit (flavoprotein) (COG0369; EC 1.8.1.2): VSP_RS07680 (WP_009959819.1, 597 aa), VSP_RS23210 (WP_157211019.1, 155 aa), VSP_RS23735 (WP_009963832.1, 554 aa), VSP_RS35105 (WP_009960908.1, 384 aa)
  hydrogen sulfide + 3 NADP(+) + 3 H2O = sulfite + 3 NADPH + 4 H(+)
- CysI, Sulfite reductase beta subunit (hemoprotein) (COG0155; EC 1.8.1.2): VSP_RS07675 (WP_009959818.1, 573 aa), VSP_RS23740 (WP_029190703.1, 578 aa)
  hydrogen sulfide + 3 NADP(+) + 3 H2O = sulfite + 3 NADPH + 4 H(+)
- CysE, Serine acetyltransferase (COG1045; EC 2.3.1.30): VSP_RS04160 (WP_009958963.1, 311 aa), VSP_RS29495 (WP_009965260.1, 175 aa)
  L-serine + acetyl-CoA = O-acetyl-L-serine + CoA
- CysK, Cysteine synthase (COG0031; EC 2.5.1.47): VSP_RS06195 (WP_009959458.1, 320 aa), VSP_RS14695 (WP_009961502.1, 327 aa)
  O-acetyl-L-serine + hydrogen sulfide = L-cysteine + acetate
Not found in this genome: MET3 (COG2046)

Pathway or system: Cysteine biosynthesis.
